Isopentenyl diphosphate biosynthesis via DXP pathway in Corynebacterium matruchotii ATCC 14266

Class: Isoprenoid biosynthesis. Proteins placed by automatic annotation (unreviewed entries).

Sub-pathway: isopentenyl diphosphate from 1-deoxy-D-xylulose 5-phosphate
Step 1 of 6: 1-deoxy-D-xylulose-5-phosphate reductoisomerase (EC 1.1.1.267). Genes: dxr (HMPREF0299_6697, E0DFQ3)
  2-C-methyl-D-erythritol 4-phosphate + NADP(+) = 1-deoxy-D-xylulose 5-phosphate + NADPH + H(+) [RHEA:13717]
Step 2 of 6: 2-C-methyl-D-erythritol 4-phosphate cytidylyltransferase (EC 2.7.7.60). Genes: ispD (HMPREF0299_7560, E0DDP3)
  2-C-methyl-D-erythritol 4-phosphate + CTP + H(+) = 4-CDP-2-C-methyl-D-erythritol + diphosphate [RHEA:13429]
Step 3 of 6: 4-(cytidine 5'-diphospho)-2-C-methyl-D-erythritol kinase (EC 2.7.1.148). Genes: ispE (HMPREF0299_5590, E0DIS6)
  4-CDP-2-C-methyl-D-erythritol + ATP = 4-CDP-2-C-methyl-D-erythritol 2-phosphate + ADP + H(+) [RHEA:18437]
Step 4 of 6: 2-C-methyl-D-erythritol 2,4-cyclodiphosphate synthase (EC 4.6.1.12). Genes: ispF (HMPREF0299_7561, E0DDP4)
  4-CDP-2-C-methyl-D-erythritol 2-phosphate = 2-C-methyl-D-erythritol 2,4-cyclic diphosphate + CMP [RHEA:23864]
Step 5 of 6: (E)-4-hydroxy-3-methylbut-2-enyl-diphosphate synthase (flavodoxin) (EC 1.17.7.3). Genes: ispG (HMPREF0299_6685, E0DFP1)
  (2E)-4-hydroxy-3-methylbut-2-enyl diphosphate + oxidized [flavodoxin] + H2O + 2 H(+) = 2-C-methyl-D-erythritol 2,4-cyclic diphosphate + reduced [flavodoxin] [RHEA:43604]
Step 6 of 6: 4-hydroxy-3-methylbut-2-enyl diphosphate reductase (EC 1.17.7.4). Genes: ispH (HMPREF0299_5523, E0DIL1)
  isopentenyl diphosphate + 2 oxidized [2Fe-2S]-[ferredoxin] + H2O = (2E)-4-hydroxy-3-methylbut-2-enyl diphosphate + 2 reduced [2Fe-2S]-[ferredoxin] + 2 H(+) [RHEA:24488]
  dimethylallyl diphosphate + 2 oxidized [2Fe-2S]-[ferredoxin] + H2O = (2E)-4-hydroxy-3-methylbut-2-enyl diphosphate + 2 reduced [2Fe-2S]-[ferredoxin] + 2 H(+) [RHEA:24825]
